Organism: Bifidobacterium margollesii. Proteins placed by automatic annotation (unreviewed entries).

Sub-pathway: isocitrate from oxaloacetate
Step 1 of 2: citrate synthase (unknown stereospecificity) (EC 2.3.3.16); citrate (Si)-synthase (EC 2.3.3.1). Genes: Uis1B_0815 (A0A2N5JAR2)
  oxaloacetate + acetyl-CoA + H2O = citrate + CoA + H(+) [RHEA:16845]
Step 2 of 2: aconitate hydratase (EC 4.2.1.3). Genes: Uis1B_1647 (A0A2N5J8F7)
  citrate = D-threo-isocitrate [RHEA:10336]

Sub-pathway: succinate from succinyl-CoA (ligase route)
Step 1 of 1: succinate--CoA ligase (ADP-forming) (EC 6.2.1.5); succinate--CoA ligase (GDP-forming) (EC 6.2.1.4). Genes: sucC (Uis1B_1234, A0A2N5J9P8), sucD (Uis1B_1233, A0A2N5J9Q3)
  succinate + ATP + CoA = succinyl-CoA + ADP + phosphate [RHEA:17661]
  GTP + succinate + CoA = succinyl-CoA + GDP + phosphate [RHEA:22120]

Pathway: tricarboxylic acid cycle (carbohydrate metabolism) in Bifidobacterium margollesii.
